Organism: Mus musculus (translated from human by orthology)
Modification: phosphorylation
Evidence: text mining, prediction, high-throughput screens or automatic expansion of pathway diagrams; not curated as such by hand; the effect may be indirect

Proteins and sites reported downstream:
[this protein]: Ser184 [REACH; PMID 24710529, 28978182]; Ser222 [REACH; PMID 24704832, 24710529]; Thr247 [REACH; PMID 24704832, 24710529]
Tsc2: Thr1465 [REACH; PMID 20127721]

Upstream protein: Akt1s1
Protein name: Proline-rich AKT1 substrate 1